Organism: Chroococcidiopsis thermalis PCC 7203. Proteins placed by automatic annotation (unreviewed entries).

Member: o-succinylbenzoate synthase (EC 4.2.1.113). Genes: menC (Chro_4087, K9U4Y5)
  (1R,6R)-6-hydroxy-2-succinyl-cyclohexa-2,4-diene-1-carboxylate = 2-succinylbenzoate + H2O [RHEA:10196]
Member: 2-succinyl-5-enolpyruvyl-6-hydroxy-3-cyclohexene-1-carboxylic-acid synthase (EC 2.2.1.9). Genes: menD (Chro_3067, K9U2R5)
  isochorismate + 2-oxoglutarate + H(+) = 5-enolpyruvoyl-6-hydroxy-2-succinyl-cyclohex-3-ene-1-carboxylate + CO2 [RHEA:25593]
Member: 1,4-dihydroxy-2-naphthoyl-CoA hydrolase (EC 3.1.2.28). Genes: Chro_4089 (K9U4D0)
  1,4-dihydroxy-2-naphthoyl-CoA + H2O = 1,4-dihydroxy-2-naphthoate + CoA + H(+) [RHEA:26309]
Member: 1,4-dihydroxy-2-naphthoyl-CoA synthase (EC 4.1.3.36). Genes: menB (Chro_5298, K9U751)
  2-succinylbenzoyl-CoA + H(+) = 1,4-dihydroxy-2-naphthoyl-CoA + H2O [RHEA:26562]
Member: demethylphylloquinol methyltransferase (EC 2.1.1.329). Genes: menG (Chro_1764, K9TYQ7)
  demethylphylloquinol + S-adenosyl-L-methionine = phylloquinol + S-adenosyl-L-homocysteine + H(+) [RHEA:40551]
Member: 2-carboxy-1,4-naphthoquinone phytyltransferase (EC 2.5.1.130). Genes: menA (Chro_4086, K9U3T9)
  2-carboxy-1,4-naphthoquinone + phytyl diphosphate + H(+) = demethylphylloquinone + CO2 + diphosphate [RHEA:47740]

Pathway: phylloquinone biosynthesis (cofactor biosynthesis) in Chroococcidiopsis thermalis PCC 7203.
